Path2Models BMID000000140908: Polyketide sugar unit biosynthesis
Organism: Vibrio sp. EJY3
4 reactions and 9 genes.
The model assigns no subsystems; reactions are grouped by the KEGG pathway of their KEGG reaction, so a group may be only a fragment of its pathway. Arrows are two-way because the pipeline did not curate directions.

1. dTDP-6-deoxy-L-talose:NADP+ 4-oxidoreductase, EC 1.1.1.133, 1.1.1.134
   H(+) + dTDP-4-dehydro-6-deoxy-L-mannose(2-) + NADPH <-> NADP(+) + dTDP-6-deoxy-beta-L-mannose  (intracellular)
   Genes: VEJY3_01005 or VEJY3_08980 or MetaCyc_GJV8_213_MONOMER

2. dTDP-4-dehydro-6-deoxy-D-glucose 3,5-epimerase, EC 5.1.3.13
   dTDP-4-dehydro-6-deoxy-L-mannose(2-) <-> dTDP-4-dehydro-6-deoxy-alpha-D-glucose  (intracellular)
   Genes: VEJY3_01010 or MetaCyc_GJV8_214_MONOMER

3. dTDPglucose 4,6-hydro-lyase, EC 4.2.1.46
   H2O + dTDP-4-dehydro-6-deoxy-alpha-D-glucose <-> dTDP-alpha-D-glucose  (intracellular)
   Genes: VEJY3_00995 or MetaCyc_GJV8_211_MONOMER

4. dTTP:alpha-D-glucose-1-phosphate thymidylyltransferase, EC 2.7.7.24, 2.7.7.33
   H(+) + diphosphate(3-) + dTDP-alpha-D-glucose <-> H(+) + dTTP(3-) + alpha-D-glucose 1-phosphate(2-)  (intracellular)
   Genes: VEJY3_01000 or MetaCyc_GJV8_212_MONOMER

Genes: VEJY3_01005, VEJY3_08980, MetaCyc_GJV8_213_MONOMER, VEJY3_01010, MetaCyc_GJV8_214_MONOMER, VEJY3_00995, MetaCyc_GJV8_211_MONOMER, VEJY3_01000, MetaCyc_GJV8_212_MONOMER